RNA processing > RNA 5'-end capping > CBP80-CBP20 mRNA Cap-Binding complex (CBC) > component CBP20
Citrus clementina, MapMan bin assignment (PLAZA 5.0)

Identifier: 16.1.3.2
Parent bin: RNA processing > RNA 5'-end capping > CBP80-CBP20 mRNA Cap-Binding complex (CBC)

Genes assigned to this bin (1):
- LOC18053421 (nuclear cap-binding protein subunit 2)
